Pathway: Cysteine and methionine metabolism - Rhodamnia argentea (silver malletwood)
KEGG pathway rarg00270
Organism: Rhodamnia argentea (silver malletwood) (Eukaryotes > Plants > Eudicots > Myrtle family)
Genes are placed on KEGG's reference pathway by orthology. The organism may not use every step.
Class: Metabolism > Amino acid metabolism

Cysteine and methionine are sulfur-containing amino acids. Cysteine is synthesized from serine through different pathways in different organism groups. In bacteria and plants, cysteine is converted from serine (via acetylserine) by transfer of hydrogen sulfide. In animals, methionine-derived homocysteine is used as sulfur source and its condensation product with serine (cystathionine) is converted to cysteine. Cysteine is metabolized to pyruvate in multiple routes. Methionine is an essential amino acid, which animals cannot synthesize. In bacteria and plants, methionine is synthesized from aspartate. S-Adenosylmethionine (SAM), synthesized from methionine and ATP, is a methyl group donor in many important transfer reactions including DNA methylation for regulation of gene expression. SAM may also be used to regenerate methionine in the methionine salvage pathway.

Methionine salvage pathway (module M00034, complete in this genome)
(1) L-Methionine => S-Adenosyl-L-methionine. Orthophosphate + Diphosphate + S-Adenosyl-L-methionine <=> ATP + L-Methionine + H2O (R00177, EC 2.5.1.6). Catalysed by S-adenosylmethionine synthetase: 115731897, 115735225, 115747602, 115747775, 115756257.
(2) S-Adenosyl-L-methionine => S-Adenosylmethioninamine. S-Adenosyl-L-methionine + H+ <=> S-Adenosylmethioninamine + CO2 (R00178, EC 4.1.1.50). Catalysed by S-adenosylmethionine decarboxylase: 115727393, 115728718, 115744489, 115748478, 115755358, 125313723.
(3) S-Adenosylmethioninamine => 5'-Methylthioadenosine. S-Adenosylmethioninamine + Putrescine <=> 5'-Methylthioadenosine + Spermidine (R01920, EC 2.5.1.16). Catalysed by spermidine synthase: 115731214, 115740943, 115741604, 115742312.
(4) 5'-Methylthioadenosine => 5-Methylthio-D-ribose. 5'-Methylthioadenosine + H2O <=> Adenine + 5-Methylthio-D-ribose (R01401, EC 3.2.2.16). Catalysed by 5'-methylthioadenosine nucleosidase: 115742029, 115742046.
(5) 5-Methylthio-D-ribose => S-Methyl-5-thio-D-ribose 1-phosphate. ATP + 5-Methylthio-D-ribose <=> ADP + S-Methyl-5-thio-D-ribose 1-phosphate (R04143, EC 2.7.1.100). Catalysed by 5-methylthioribose kinase: 115735586.
(6) S-Methyl-5-thio-D-ribose 1-phosphate <=> S-Methyl-5-thio-D-ribulose 1-phosphate (R04420, EC 5.3.1.23). Catalysed by methylthioribose-1-phosphate isomerase: 115741064.
(7) S-Methyl-5-thio-D-ribulose 1-phosphate => 2,3-Diketo-5-methylthiopentyl-1-phosphate. S-Methyl-5-thio-D-ribulose 1-phosphate <=> 2,3-Diketo-5-methylthiopentyl-1-phosphate + H2O (R07392, EC 4.2.1.109). Catalysed by methylthioribulose 1-phosphate dehydratase / enolase-phosphatase E1: 115726252, 115754743.
(8) 2,3-Diketo-5-methylthiopentyl-1-phosphate => 2-Hydroxy-3-keto-5-methylthiopentenyl-1-phosphate. Reaction R07393. No gene is listed for this step.
(9) 2-Hydroxy-3-keto-5-methylthiopentenyl-1-phosphate => 1,2-Dihydroxy-5-(methylthio)pent-1-en-3-one. Reaction R07394. No gene is listed for this step.
  Alternative to steps 8-9: 2,3-Diketo-5-methylthiopentyl-1-phosphate => 1,2-Dihydroxy-5-(methylthio)pent-1-en-3-one. 2,3-Diketo-5-methylthiopentyl-1-phosphate + H2O <=> 1,2-Dihydroxy-5-(methylthio)pent-1-en-3-one + Orthophosphate (R07395, EC 3.1.3.77). Catalysed by methylthioribulose 1-phosphate dehydratase / enolase-phosphatase E1: 115726252, 115754743.
(10) 1,2-Dihydroxy-5-(methylthio)pent-1-en-3-one => 4-Methylthio-2-oxobutanoic acid. 1,2-Dihydroxy-5-(methylthio)pent-1-en-3-one + Oxygen <=> 4-Methylthio-2-oxobutanoic acid + Formate (R07364, EC 1.13.11.54). Catalysed by 1,2-dihydroxy-3-keto-5-methylthiopentene dioxygenase: 115743117, 115743125, 115743132, 115750271.
(11) 4-Methylthio-2-oxobutanoic acid => L-Methionine. 4-Methylthio-2-oxobutanoic acid + L-Glutamate <=> L-Methionine + 2-Oxoglutarate (R07396, EC 2.6.1.5). Catalysed by tyrosine aminotransferase: 115729858, 115731441, 115734047, 115752360, 125312598, 125312599, 125312601. Alternatively: L-Glutamine + 4-Methylthio-2-oxobutanoic acid <=> 2-Oxoglutaramate + L-Methionine (R12507, EC 2.6.1.117). Catalysed by L-glutamine---4-(methylsulfanyl)-2-oxobutanoate aminotransferase: 115734864.

Methionine biosynthesis, aspartate => homoserine => methionine (module M00017, complete in this genome)
(1) L-Aspartate => 4-Phospho-L-aspartate. ATP + L-Aspartate <=> ADP + 4-Phospho-L-aspartate (R00480, EC 2.7.2.4). Catalysed by aspartate kinase: 115726449; bifunctional aspartokinase / homoserine dehydrogenase 1: 115731634.
(2) 4-Phospho-L-aspartate => L-Aspartate 4-semialdehyde. L-Aspartate 4-semialdehyde + Orthophosphate + NADP+ <=> 4-Phospho-L-aspartate + NADPH + H+ (R02291, EC 1.2.1.11). Catalysed by aspartate-semialdehyde dehydrogenase: 115755431.
(3) L-Aspartate 4-semialdehyde <=> L-Homoserine. L-Homoserine + NAD+ <=> L-Aspartate 4-semialdehyde + NADH + H+ (R01773, EC 1.1.1.3). Catalysed by bifunctional aspartokinase / homoserine dehydrogenase 1: 115731634. Alternatively: L-Homoserine + NADP+ <=> L-Aspartate 4-semialdehyde + NADPH + H+ (R01775, EC 1.1.1.3). Catalysed by bifunctional aspartokinase / homoserine dehydrogenase 1: 115731634.
(4) L-Homoserine <=> O-Succinyl-L-homoserine. Reaction R01777. No gene is listed for this step.
(5) O-Succinyl-L-homoserine => L-Cystathionine. Reaction R03260. No gene is listed for this step.
(6) From the product of step 3: L-Homoserine => O-Phospho-L-homoserine. ATP + L-Homoserine <=> ADP + O-Phospho-L-homoserine (R01771, EC 2.7.1.39). Catalysed by homoserine kinase: 115756837.
(7) O-Phospho-L-homoserine => L-Cystathionine. O-Phospho-L-homoserine + L-Cysteine <=> L-Cystathionine + Orthophosphate (R13363, EC 2.5.1.160). Catalysed by plant cystathionine gamma-synthase: 115729712.
(8) L-Cystathionine => L-Homocysteine. L-Cystathionine + H2O <=> L-Homocysteine + Ammonia + Pyruvate (R01286, EC 4.4.1.13). Catalysed by cysteine-S-conjugate beta-lyase: 115729389.
(9) L-Homocysteine => L-Methionine. 5-Methyltetrahydropteroyltri-L-glutamate + L-Homocysteine <=> Tetrahydropteroyltri-L-glutamate + L-Methionine (R04405, EC 2.1.1.14). Catalysed by 5-methyltetrahydropteroyltriglutamate--homocysteine methyltransferase: 115729745, 115735323, 115737739.

Ethylene biosynthesis, methionine => ethylene (module M00368, complete in this genome)
(1) L-Methionine => S-Adenosyl-L-methionine. Reaction R00177 (115731897, 115735225, 115747602, 115747775, 115756257), as in step 1 of module M00034.
(2) S-Adenosyl-L-methionine => 1-Aminocyclopropane-1-carboxylate. S-Adenosyl-L-methionine <=> 1-Aminocyclopropane-1-carboxylate + 5'-Methylthioadenosine (R00179, EC 4.4.1.14). Catalysed by 1-aminocyclopropane-1-carboxylate synthase: 115739481, 115740680, 115747076; 1-aminocyclopropane-1-carboxylate synthase 1/2/6: 115740915, 115753494.
(3) 1-Aminocyclopropane-1-carboxylate => Ethylene. 1-Aminocyclopropane-1-carboxylate + Ascorbate + Oxygen <=> Ethylene + Cyanide ion + Dehydroascorbate + CO2 + 2 H2O (R07214, EC 1.14.17.4). Catalysed by aminocyclopropanecarboxylate oxidase: 115736722, 115736732, 115742850, 115749209, 115750869, 115757065, 115757066.

Cysteine biosynthesis, serine => cysteine (module M00021, complete in this genome)
(1) L-Serine <=> O-Acetyl-L-serine. L-Serine + Acetyl-CoA <=> O-Acetyl-L-serine + CoA (R00586, EC 2.3.1.30). Catalysed by serine O-acetyltransferase: 115730404, 115736228, 115740623, 115744791.
(2) O-Acetyl-L-serine + Hydrogen sulfide => L-Cysteine. O-Acetyl-L-serine + Hydrogen sulfide <=> L-Cysteine + Acetate (R00897, EC 2.5.1.47). Catalysed by cysteine synthase: 115732154, 115734224, 115739036, 115748888, 115750318, 125312567; L-3-cyanoalanine synthase/ cysteine synthase: 115729360.

Methionine degradation (module M00035, partly present)
(1) L-Methionine => S-Adenosyl-L-methionine. Reaction R00177 (115731897, 115735225, 115747602, 115747775, 115756257), as in step 1 of module M00034.
(2) S-Adenosyl-L-methionine => S-Adenosyl-L-homocysteine. S-Adenosyl-L-methionine + DNA cytosine <=> S-Adenosyl-L-homocysteine + 5-Methylcytosine in DNA (R04858, EC 2.1.1.37). Catalysed by DNA (cytosine-5)-methyltransferase 1: 115726809, 115744424, 115755896, 115757354; DNA (cytosine-5)-methyltransferase 3: 115743837.
(3) S-Adenosyl-L-homocysteine => L-Homocysteine. S-Adenosyl-L-homocysteine + H2O <=> Adenosine + L-Homocysteine (R00192, EC 3.13.2.1). Catalysed by adenosylhomocysteinase: 115729008, 115753268.
(4) L-Serine + L-Homocysteine => L-Cystathionine. Reaction R01290. No gene is listed for this step.

Further reactions
  L-Methionine => Methanethiol. L-Methionine + H2O <=> Methanethiol + Ammonia + 2-Oxobutanoate (R00654, EC 4.4.1.11). Catalysed by methionine-gamma-lyase: 115740884.
  L-Methionine => 4-Methylthio-2-oxobutanoic acid. L-Methionine + Indolepyruvate <=> 4-Methylthio-2-oxobutanoic acid + L-Tryptophan (R12055, EC 2.6.1.-). Catalysed by aromatic aminotransferase: 115737473.
  S-Adenosyl-L-methionine => Nicotianamine + 5'-Methylthioadenosine. 3 S-Adenosyl-L-methionine <=> 3 5'-Methylthioadenosine + Nicotianamine (R00075, EC 2.5.1.43). Catalysed by nicotianamine synthase: 115751266, 115752838.
  1,2-Dihydroxy-5-(methylthio)pent-1-en-3-one => 3-(Methylthio)propanoate. 1,2-Dihydroxy-5-(methylthio)pent-1-en-3-one + Oxygen <=> 3-(Methylthio)propanoate + Formate + CO (R07363, EC 1.13.11.53). Catalysed by 1,2-dihydroxy-3-keto-5-methylthiopentene dioxygenase: 115743117, 115743125, 115743132, 115750271.
  L-Homocysteine => L-Methionine. S-Methyl-L-methionine + L-Homocysteine <=> 2 L-Methionine (R11063, EC 2.1.1.10). Catalysed by homocysteine S-methyltransferase: 115750333, 115751408.
  2-Oxobutanoate <=> (S)-2-Aminobutanoate. (S)-2-Aminobutanoate + 2-Oxoglutarate <=> 2-Oxobutanoate + L-Glutamate (R10991, EC 2.6.1.42). Catalysed by branched-chain amino acid aminotransferase: 115735969, 115739392, 115746376, 115746648.
  (S)-2-Aminobutanoate => gamma-L-Glutamyl-L-2-aminobutyrate. ATP + L-Glutamate + (S)-2-Aminobutanoate <=> ADP + Orthophosphate + gamma-L-Glutamyl-L-2-aminobutyrate (R10993, EC 6.3.2.2). Catalysed by glutamate---cysteine ligase: 115756100.
  gamma-L-Glutamyl-L-2-aminobutyrate => Ophthalmate. ATP + gamma-L-Glutamyl-L-2-aminobutyrate + Glycine <=> ADP + Orthophosphate + Ophthalmate (R10994, EC 6.3.2.3). Catalysed by glutathione synthase: 115743897.
  2-Oxobutanoate <=> (S)-2-Aminobutanoate. L-Alanine + 2-Oxobutanoate <=> Pyruvate + (S)-2-Aminobutanoate (R10992, EC 2.6.1.44). Catalysed by alanine-glyoxylate transaminase / (R)-3-amino-2-methylpropionate-pyruvate transaminase: 115738845, 115746864.
  L-Cysteine <=> Pyruvate. L-Cysteine + H2O <=> Hydrogen sulfide + Pyruvate + Ammonia (R00782, EC 4.4.1.13, 4.4.1.28). Catalysed by cysteine-S-conjugate beta-lyase: 115729389; L-cysteine desulfhydrase: 115756163, 115756241.
  3-Sulfino-L-alanine => 3-Sulfinylpyruvate. 3-Sulfino-L-alanine + 2-Oxoglutarate <=> 3-Sulfinylpyruvate + L-Glutamate (R02619, EC 2.6.1.1). Catalysed by aspartate aminotransferase, chloroplastic: 115726367; aspartate aminotransferase, cytoplasmic: 115750104, 115753998, 115753999; aspartate aminotransferase, mitochondrial: 115733009, 115746900.
  Mercaptopyruvate => 3-Mercaptolactate. 3-Mercaptolactate + NAD+ <=> Mercaptopyruvate + NADH + H+ (R03104, EC 1.1.1.27). Catalysed by L-lactate dehydrogenase: 115737033, 115746540.
  Mercaptopyruvate => Pyruvate. Mercaptopyruvate + Thioredoxin <=> Hydrogen sulfide + Pyruvate + Thioredoxin disulfide (R03105, EC 2.8.1.2). Catalysed by thiosulfate/3-mercaptopyruvate sulfurtransferase: 115736561.
  L-Cysteine <=> Mercaptopyruvate. L-Cysteine + 2-Oxoglutarate <=> Mercaptopyruvate + Glutamate (R00896, EC 2.6.1.1). Catalysed by aspartate aminotransferase, chloroplastic: 115726367; aspartate aminotransferase, cytoplasmic: 115750104, 115753998, 115753999; aspartate aminotransferase, mitochondrial: 115733009, 115746900.
  L-Cysteate <=> 3-Sulfopyruvate. L-Cysteate + 2-Oxoglutarate <=> 3-Sulfopyruvate + L-Glutamate (R02433, EC 2.6.1.1). Catalysed by aspartate aminotransferase, chloroplastic: 115726367; aspartate aminotransferase, cytoplasmic: 115750104, 115753998, 115753999; aspartate aminotransferase, mitochondrial: 115733009, 115746900.
  D-Cysteine => Pyruvate. D-Cysteine + H2O <=> Hydrogen sulfide + Ammonia + Pyruvate (R01874, EC 4.4.1.15). Catalysed by D-cysteine desulfhydrase: 115730282, 115748719.
  L-Cystine => Thiocysteine. L-Cystine + H2O <=> Pyruvate + Ammonia + Thiocysteine (R02408, EC 4.4.1.13). Catalysed by cysteine-S-conjugate beta-lyase: 115729389.
  O-Phospho-L-serine <=> 3-Phosphonooxypyruvate. O-Phospho-L-serine + 2-Oxoglutarate <=> 3-Phosphonooxypyruvate + L-Glutamate (R04173, EC 2.6.1.52). Catalysed by phosphoserine aminotransferase: 115736477.
  3-Phosphonooxypyruvate <=> 3-Phospho-D-glycerate. 3-Phospho-D-glycerate + NAD+ <=> 3-Phosphonooxypyruvate + NADH + H+ (R01513, EC 1.1.1.95). Catalysed by D-3-phosphoglycerate dehydrogenase / 2-oxoglutarate reductase: 115747923, 115750631, 115750667, 115752682.
  O-Phospho-L-serine => L-Cysteine. O-Phospho-L-serine + Hydrogen sulfide <=> L-Cysteine + Orthophosphate (R07274, EC 2.5.1.47). Catalysed by cysteine synthase: 115732154, 115734224, 115739036, 115748888, 115750318, 125312567.
  O-Acetyl-L-serine => S-Sulfo-L-cysteine. O-Acetyl-L-serine + Thiosulfate <=> S-Sulfo-L-cysteine + Acetate (R03132, EC 2.5.1.144). Catalysed by S-sulfo-L-cysteine synthase (O-acetyl-L-serine-dependent): 115737713.
  (2R)-3-Sulfolactate <=> 3-Sulfopyruvate. (2R)-3-Sulfolactate + NAD+ <=> 3-Sulfopyruvate + NADH + H+ (R07136, EC 1.1.1.37). Catalysed by malate dehydrogenase: 115727010, 115727414, 115727439, 115753825, 115755883, 125314506, 125314631; malate dehydrogenase: 115734928, 115737362, 115742714, 115747016, 115755058.

Modules complete in this genome
  Cysteine biosynthesis, serine => cysteine (M00021)
  Ethylene biosynthesis, methionine => ethylene (M00368)
  Methionine salvage pathway (M00034)
  Methionine biosynthesis, aspartate => homoserine => methionine (M00017)
